Organism: Caballeronia arvi. Proteins placed by automatic annotation (unreviewed entries).

Member: cytochrome-c oxidase (EC 7.1.1.9). Genes: AWB74_02709 (A0A158IM15), AWB74_06989 (A0A158KVE8), AWB74_07326 (A0A158KWE8), AWB74_07848 (A0A158L1T4), AWB74_08405 (A0A158L443)
  4 Fe(II)-[cytochrome c] + O2 + 8 H(+)(in) = 4 Fe(III)-[cytochrome c] + 2 H2O + 4 H(+)(out) [RHEA:11436]

Pathway: oxidative phosphorylation (energy metabolism) in Caballeronia arvi.
